Protein modification > lipidation > glycophosphatidylinositol (GPI) anchor addition > GPI pre-assembly
Petunia axillaris, MapMan bin assignment (PLAZA 5.0)

Identifier: 18.3.4.1
Parent bin: Protein modification > lipidation > glycophosphatidylinositol (GPI) anchor addition
Child terms with annotated genes: Protein modification > lipidation > glycophosphatidylinositol (GPI) anchor addition > GPI pre-assembly > GPI N-acetylglucosamine transferase complex (7); Protein modification > lipidation > glycophosphatidylinositol (GPI) anchor addition > GPI pre-assembly > N-acetylglucosaminyl-phosphatidylinositol de-N-acetylase (PIG-L) (2); Protein modification > lipidation > glycophosphatidylinositol (GPI) anchor addition > GPI pre-assembly > mannosyltransferase-I complex (2); Protein modification > lipidation > glycophosphatidylinositol (GPI) anchor addition > GPI pre-assembly > mannosyltransferase-II (PIG-V) (1); Protein modification > lipidation > glycophosphatidylinositol (GPI) anchor addition > GPI pre-assembly > mannosyltransferase-III (PIG-B) (1); Protein modification > lipidation > glycophosphatidylinositol (GPI) anchor addition > GPI pre-assembly > phosphoethanolamine transferase-I (PIG-N) (2); Protein modification > lipidation > glycophosphatidylinositol (GPI) anchor addition > GPI pre-assembly > phosphoethanolamine transferase-II (PIG-F) (1); Protein modification > lipidation > glycophosphatidylinositol (GPI) anchor addition > GPI pre-assembly > phosphodiesterase (PIG-O) (1)

Protein modification > lipidation > glycophosphatidylinositol (GPI) anchor addition > GPI pre-assembly > GPI N-acetylglucosamine transferase complex (7):
Peaxi162Scf00503g00426, Peaxi162Scf00069g00105, Peaxi162Scf00073g01829, Peaxi162Scf00048g00146, Peaxi162Scf00102g01053, Peaxi162Scf00130g01129, Peaxi162Scf00580g00110

Protein modification > lipidation > glycophosphatidylinositol (GPI) anchor addition > GPI pre-assembly > N-acetylglucosaminyl-phosphatidylinositol de-N-acetylase (PIG-L) (2):
Peaxi162Scf00152g00158 Peaxi162Scf00310g00711

Protein modification > lipidation > glycophosphatidylinositol (GPI) anchor addition > GPI pre-assembly > mannosyltransferase-I complex (2):
Peaxi162Scf00170g00918, Peaxi162Scf00300g00120

Protein modification > lipidation > glycophosphatidylinositol (GPI) anchor addition > GPI pre-assembly > mannosyltransferase-II (PIG-V) (1):
Peaxi162Scf00100g00724

Protein modification > lipidation > glycophosphatidylinositol (GPI) anchor addition > GPI pre-assembly > mannosyltransferase-III (PIG-B) (1):
Peaxi162Scf00525g00821

Protein modification > lipidation > glycophosphatidylinositol (GPI) anchor addition > GPI pre-assembly > phosphoethanolamine transferase-I (PIG-N) (2):
Peaxi162Scf00129g00823 Peaxi162Scf00129g00824

Protein modification > lipidation > glycophosphatidylinositol (GPI) anchor addition > GPI pre-assembly > phosphoethanolamine transferase-II (PIG-F) (1):
Peaxi162Scf00314g01045

Protein modification > lipidation > glycophosphatidylinositol (GPI) anchor addition > GPI pre-assembly > phosphodiesterase (PIG-O) (1):
Peaxi162Scf00341g00622
